Bacterial invasion of epithelial cells - Montipora foliosa
KEGG pathway mfoo05100
Organism: Montipora foliosa (Eukaryotes > Animals > other Eumetazoa > Cnidarians)
The steps and any description are KEGG's general ones. This genome's genes are matched to them by orthology.
Only part of this genome's gene assignments is listed here.
Class: Human Diseases > Infectious disease: bacterial

## Interactions and regulation (reference wiring, genes placed by orthology)
Key: -> activation, -| inhibition, => induced expression, =| repressed expression, --- binding, -+- dissociation, ..> indirect effect, -/- lost interaction, ... state change.
137996705 [CTNNB1] is linked to 138006350 [CTNNA] (relation type not given)
138008347 [CTTN] -> 137992555 [DNM1_3]
138012582 [ITGB1] -> 138000115 [ILK]
138000115 [ILK] phosphorylates 137974909 [PXN]
137974909 [PXN] -> 138010871 [ACTB_G1]
138006386 [CRK] -> 138006783 [DOCK1]
138006783 [DOCK1] -> 137972146 [RAC1]
137997513 [ELMO1] -> 138006783 [DOCK1]
137980453 [ACTR2] group (137980453 [ACTR2], 137985574 [ACTR3], 137993177 [ARPC5], 138009800 [ARPC4], 137977461 [ARPC3], 137970378 [ARPC1A_B], 137967338 [ARPC2]) -> 138010871 [ACTB_G1]
138000089 [VCL] -> 138010871 [ACTB_G1]

## Genes
137992555: dynamin 1/3 [K01528; EC 3.6.5.5]
137996705: catenin beta 1 [K02105]
137972146: Ras-related C3 botulinum toxin substrate 1 [K04392]
137997749: cell division control protein 42 homolog [K04393]
138006386: C-crk adapter molecule crk [K04438]
137993695: clathrin light chain A [K04644]
137977736: clathrin heavy chain [K04646]
138006350: catenin alpha [K05691]
138010871: LOW QUALITY PROTEIN: actin-15B-like [K05692]
138000089: vinculin [K05700]
138012582: integrin beta 1 [K05719]
137974751: focal adhesion kinase 1 [K05725; EC 2.7.10.2]
137993177: actin related protein 2/3 complex, subunit 5 [K05754]
138009800: actin related protein 2/3 complex, subunit 4 [K05755]
137977461: actin related protein 2/3 complex, subunit 3 [K05756]
137970378: actin related protein 2/3 complex, subunit 1A/1B [K05757]
137967338: actin related protein 2/3 complex, subunit 2 [K05758]
137974909: paxillin [K05760]
138008347: cortactin [K06106]
138000115: integrin-linked kinase [K06272; EC 2.7.11.1]
137992804: SHC-transforming protein 1 [K06279]
137997513: engulfment and cell motility protein 1 [K12366]
138006783: dedicator of cytokinesis protein 1 [K13708]
137999929: mitotic spindle assembly checkpoint protein MAD2B [K13728]
137996649: CD2-associated protein [K13738]
137969811: septin 3/9/12 [K16938]
137974960: septin-2-like isoform X1 [K16942]
137980453: actin-related protein 2 [K17260]
137985574: actin-related protein 3 [K18584]
